Phytohormone action > brassinosteroid > perception and signal transduction > receptor complex
Utricularia gibba, MapMan bin assignment (PLAZA 5.0)

Identifier: 11.3.2.1
Parent bin: Phytohormone action > brassinosteroid > perception and signal transduction
Child terms with annotated genes: Phytohormone action > brassinosteroid > perception and signal transduction > receptor complex > receptor kinase inhibitor (BKI) (4)

Phytohormone action > brassinosteroid > perception and signal transduction > receptor complex > receptor kinase inhibitor (BKI) (4):
- unitig_899.g15623
- unitig_749.g13680
- unitig_744.g24589
- unitig_26.g10024
